Organism: Halteria grandinella. Proteins placed by automatic annotation (unreviewed entries).

Sub-pathway: alpha-D-mannose 1-phosphate from D-fructose 6-phosphate
Step 1 of 2: mannose-6-phosphate isomerase (EC 5.3.1.8). Genes: FGO68_gene2328 (A0A8J8NPH8), FGO68_gene12165 (A0A8J8NQ07)
  D-mannose 6-phosphate = D-fructose 6-phosphate [RHEA:12356]
Step 2 of 2: phosphomannomutase (EC 5.4.2.8). Genes: FGO68_gene13619 (A0A8J8P732)
  alpha-D-mannose 1-phosphate = D-mannose 6-phosphate [RHEA:11140]

Not placed at a step:
Other members. Genes: FGO68_gene10034 (A0A8J8T4F2)

Pathway: GDP-alpha-D-mannose biosynthesis (nucleotide-sugar biosynthesis) in Halteria grandinella.
